Iron-sulfur cluster biosynthesis in Adhaeribacter arboris

Class: Cofactor biosynthesis. Proteins placed by automatic annotation (unreviewed entries).

Member: cysteine desulfurase (EC 2.8.1.7). Genes: iscS (AHMF7605_07075, A0A2T2YNV7)
  (sulfur carrier)-H + L-cysteine = (sulfur carrier)-SH + L-alanine [RHEA:43892]
